Calvin-Benson-Bassham cycle

Organism: Catharanthus roseus
Source: CroseusCyc enzyme list, placed on PMN pathways by enzyme name (computationally predicted pathway/genome database)

Identifier: CALVIN-PWY
Synonyms: photosynthetic dark reactions; photosynthetic CO2 fixation; reductive pentose phosphate pathway; Calvin cycle; photosynthesis - dark reaction; carbon fixation; Calvin-Benson cycle
Pathway class: Autotrophic CO2 Fixation; Sugar Biosynthesis
Part of: oxygenic photosynthesis
Evidence in the reference record: computational

Summary (from the reference record of this pathway):
General Information: Rubisco (ribulose bisphosphate carboxylase/oxygenase) is a bifunctional enzyme that catalyzes both the carboxylation and oxygenation of D-ribulose-1,5-bisphosphate (RuBP). The carboxylation process is generally known as CO2 fixation (this pathway) whereas the oxygenation process is known as photorespiration (photorespiration). This pathway is the only pathway in plants that can catalyze the net fixation of CO2. Indeed, globally through the action of the metabolic process, three molecules CO2 are combined along with one Pi into a three-carbon sugar phosphate (D-glyceraldehyde 3-phosphate and glycerone phosphate, which interconvert and are also known as triose-P). This cycle occurs in the stroma of the chloroplasts. It is composed of 13 reactions catalyzed by 11 enzymes. The pathway has three distinct phases: (i) one of the major steps of the pathway is the carboxylation of RuBP by Rubisco into two molecules of 3-phospho-D-glycerate; (ii) the reduction of 3-phospho-D-glycerate into triose-P; and (iii) the regeneration of the primary acceptor RuBP. As a result, it takes three turns of the cycle to generate one net molecule of triose-P. This triose-P can have several fates: it can be used (i) to generate more RuBP (five turns of the cycle will generate an additional RuBP molecule if triose-P is reinvested); (ii) to produce starch in the chloroplast (see starch biosynthesis); (iii) to produce sucrose (see PWYQT-4428); or (iv) to be converted into 3-phospho-D-glycerate, thereby generating ATP and reductant [NAD(P)H] (Note: the latter two conversions occur in the cytosol and require triose-P to be exported from the chloroplast via the phosphate translocator in exchange from Pi from the cytosol). The Calvin cycle has many regulatory points of control, some of which are reviewed in. Three factors will be noted here that determine the rate of cycling of the pathway: (i) the rate of utilization of triose-P for the synthesis of carbohydrates and other compounds, (ii) light by way of the electron transport at the level of the redox regulation by the thioredoxin system, the modulation of enzymatic activity by NADPH and ATP, and changes in stromal pH and Mg2+; and (iii) the regulation of Rubisco by CO2 (of which the regulation by CPDQT-10 is an element; see CA1P biosynthesis).

Reaction steps:
1. glycerone phosphate + D-glyceraldehyde 3-phosphate <=> β-D-fructofuranose 1,6-bisphosphate (EC 4.1.2.13; F16ALDOLASE-RXN)
   enzyme: fructose-bisphosphate aldolase, encoded by CRO_127565, CRO_121258, CRO_138563, CRO_116572, CRO_132239
   follows step 9
2. β-D-fructofuranose 1,6-bisphosphate + H2O => β-D-fructofuranose 6-phosphate + phosphate (EC 3.1.3.11; F16BDEPHOS-RXN; location: periplasm (sensu Gram-negative Bacteria), cytosol)
   enzyme: fructose-1,6-bisphosphatase, encoded by CRO_105779, CRO_120251, CRO_129090, CRO_100961, CRO_100962
3. β-D-fructofuranose 6-phosphate + D-glyceraldehyde 3-phosphate <=> D-erythrose 4-phosphate + D-xylulose 5-phosphate (EC 2.2.1.1; 2TRANSKETO-RXN)
   enzyme: transketolase, encoded by CRO_126855, CRO_110038
4. D-xylulose 5-phosphate <=> D-ribulose 5-phosphate (EC 5.1.3.1; RIBULP3EPIM-RXN)
   enzyme: ribulose-phosphate 3-epimerase, encoded by CRO_134109, CRO_106144
   follows step 12
5. D-ribulose 5-phosphate + ATP => H+ + D-ribulose-1,5-bisphosphate + ADP (EC 2.7.1.19; PHOSPHORIBULOKINASE-RXN)
   enzyme: phosphoribulokinase, encoded by CRO_107732
   follows step 13
6. D-ribulose-1,5-bisphosphate + CO2 + H2O => 2 3-phospho-D-glycerate + 2 H+ (EC 4.1.1.39; RIBULOSE-BISPHOSPHATE-CARBOXYLASE-RXN)
   enzyme: ribulose bisphosphate carboxylase, encoded by CRO_103165, CRO_131187, CRO_122942, CRO_121417, CRO_121418, CRO_121419, CRO_108000, CRO_104315, CRO_109134, CRO_109135, CRO_134832, CRO_113764, CRO_130431
7. 3-phospho-D-glycerate + ATP <=> 3-phospho-D-glyceroyl phosphate + ADP (EC 2.7.2.3; PHOSGLYPHOS-RXN)
   enzyme: phosphoglycerate kinase, encoded by CRO_138657, CRO_138658, CRO_111371
8. 3-phospho-D-glyceroyl phosphate + NADPH + H+ => D-glyceraldehyde 3-phosphate + phosphate + NADP+ (EC 1.2.1.13; 1.2.1.13-RXN)
   enzyme: glyceraldehyde-3-phosphate dehydrogenase, encoded by CRO_138668, CRO_134087, CRO_120072, CRO_134891, CRO_139074, CRO_110686, CRO_101154
9. D-glyceraldehyde 3-phosphate <=> glycerone phosphate (EC 5.3.1.1; TRIOSEPISOMERIZATION-RXN)
   enzyme: triose-phosphate isomerase, encoded by CRO_133573, CRO_112998, CRO_131600
10. D-sedoheptulose 1,7-bisphosphate <=> glycerone phosphate + D-erythrose 4-phosphate (EC 4.1.2.13; SEDOBISALDOL-RXN)
   no enzyme is linked to this step in the database
11. H2O + D-sedoheptulose 1,7-bisphosphate => D-sedoheptulose 7-phosphate + phosphate (EC 3.1.3.37; SEDOHEPTULOSE-BISPHOSPHATASE-RXN)
   enzyme: sedoheptulose bisphosphatase, encoded by CRO_105779, CRO_131738
12. D-sedoheptulose 7-phosphate + D-glyceraldehyde 3-phosphate <=> D-ribose 5-phosphate + D-xylulose 5-phosphate (EC 2.2.1.1; 1TRANSKETO-RXN)
   enzyme: transketolase, encoded by CRO_126855, CRO_110038
13. D-ribose 5-phosphate <=> D-ribulose 5-phosphate (EC 5.3.1.6; RIB5PISOM-RXN)
   enzyme: ribose-5-phosphate isomerase, encoded by CRO_132143, CRO_140853, CRO_121930

Genes (45): CRO_127565, CRO_121258, CRO_138563, CRO_116572, CRO_132239, CRO_105779, CRO_120251, CRO_129090, CRO_100961, CRO_100962, CRO_126855, CRO_110038, CRO_134109, CRO_106144, CRO_107732, CRO_103165, CRO_131187, CRO_122942, CRO_121417, CRO_121418, CRO_121419, CRO_108000, CRO_104315, CRO_109134, CRO_109135, CRO_134832, CRO_113764, CRO_130431, CRO_138657, CRO_138658, CRO_111371, CRO_138668, CRO_134087, CRO_120072, CRO_134891, CRO_139074, CRO_110686, CRO_101154, CRO_133573, CRO_112998, CRO_131600, CRO_131738, CRO_132143, CRO_140853, CRO_121930
